N(7)-methylguanine-tRNA biosynthesis in Chimaeribacter californicus

Class: tRNA modification. Proteins placed by automatic annotation (unreviewed entries).

Member: tRNA (guanine(46)-N(7))-methyltransferase (EC 2.1.1.33). Genes: trmB (CYR55_14000, A0A2N5E341)
  guanosine(46) in tRNA + S-adenosyl-L-methionine = N(7)-methylguanosine(46) in tRNA + S-adenosyl-L-homocysteine [RHEA:42708]
